A KEGG organism pathway
Organism: Pontibacillus sp. HMF3514 (Prokaryotes > Bacteria > Bacilli > Pontibacillus)
Projected from a reference pathway through KEGG orthologs, so not all of it need apply to this organism.

## Reactions
Propanoyl-CoA <=> Propenoyl-CoA. Electron-transferring flavoprotein + Propanoyl-CoA <=> Reduced electron-transferring flavoprotein + Propenoyl-CoA (R04432, EC 1.3.8.1). Catalysed by butyryl-CoA dehydrogenase: GS400_18330.
Propenoyl-CoA <=> 3-Hydroxypropionyl-CoA. 3-Hydroxypropionyl-CoA <=> Propenoyl-CoA + H2O (R03045, EC 4.2.1.17). Catalysed by enoyl-CoA hydratase: GS400_12180.
3-Oxopropanoate => Acetyl-CoA. 3-Oxopropanoate + CoA + NAD+ <=> Acetyl-CoA + CO2 + NADH + H+ (R00705, EC 1.2.1.18, 1.2.1.27). Catalysed by malonate-semialdehyde dehydrogenase (acetylating) / methylmalonate-semialdehyde dehydrogenase: mmsA (GS400_06465).
3-Oxopropanoate => Acetyl-CoA. 3-Oxopropanoate + CoA + NADP+ <=> Acetyl-CoA + CO2 + NADPH + H+ (R00706, EC 1.2.1.18). Catalysed by malonate-semialdehyde dehydrogenase (acetylating) / methylmalonate-semialdehyde dehydrogenase: mmsA.
beta-Alanine => Pantothenate. ATP + (R)-Pantoate + beta-Alanine <=> AMP + Diphosphate + Pantothenate (R02473, EC 6.3.2.1). Catalysed by pantoate--beta-alanine ligase: GS400_10840.
L-Aspartate => beta-Alanine. L-Aspartate <=> beta-Alanine + CO2 (R00489, EC 4.1.1.11). Catalysed by aspartate 1-decarboxylase: GS400_10835.
3-Aminopropanal => beta-Alanine. 3-Aminopropanal + NAD+ + H2O <=> beta-Alanine + NADH + H+ (R00904, EC 1.2.1.3). Catalysed by aldehyde dehydrogenase (NAD+): GS400_07430, GS400_11555.
4-Aminobutyraldehyde => 4-Aminobutanoate. 4-Aminobutyraldehyde + NAD+ + H2O <=> 4-Aminobutanoate + NADH + H+ (R02549, EC 1.2.1.3). Catalysed by aldehyde dehydrogenase (NAD+): GS400_07430, GS400_11555.

Name of this pathway: beta-Alanine metabolism - Pontibacillus sp. HMF3514
KEGG pathway pof00410
Class: Metabolism > Metabolism of other amino acids
